Pathway: Acarbose and validamycin biosynthesis - Azoarcus sp. DD4
KEGG pathway azr00525
Organism: Azoarcus sp. DD4 (Prokaryotes > Bacteria > Betaproteobacteria > Azoarcus)
Derived from the reference map by orthology, which does not show that the pathway is active here.
Class: Metabolism > Biosynthesis of other secondary metabolites

## Reactions
  D-Glucose 1-phosphate => dTDP-glucose. dTTP + D-Glucose 1-phosphate <=> Diphosphate + dTDP-glucose (R02328, EC 2.7.7.24). Catalysed by glucose-1-phosphate thymidylyltransferase: rfbA (CJ010_12335).
  dTDP-glucose => dTDP-4-oxo-6-deoxy-D-glucose. dTDP-glucose <=> dTDP-4-oxo-6-deoxy-D-glucose + H2O (R06513, EC 4.2.1.46). Catalysed by dTDP-glucose 4,6-dehydratase: rfbB (CJ010_12345).
